GDP-alpha-D-mannose biosynthesis in Aspergillus awamori

Class: Nucleotide-sugar biosynthesis. Proteins placed by automatic annotation (unreviewed entries).

Sub-pathway: alpha-D-mannose 1-phosphate from D-fructose 6-phosphate
Step 1 of 2: mannose-6-phosphate isomerase (EC 5.3.1.8). Genes: AAWM_05657 (A0A401KU08), AAWM_06669 (A0A401KWU8)
  D-mannose 6-phosphate = D-fructose 6-phosphate [RHEA:12356]
Step 2 of 2: phosphomannomutase (EC 5.4.2.8). Genes: AAWM_05169 (A0A401KSK8)
  alpha-D-mannose 1-phosphate = D-mannose 6-phosphate [RHEA:11140]

Sub-pathway: GDP-alpha-D-mannose from alpha-D-mannose 1-phosphate (GTP route)
Step 1 of 1: mannose-1-phosphate guanylyltransferase (EC 2.7.7.13). Genes: AAWM_06548 (A0A401KWI6)
  alpha-D-mannose 1-phosphate + GTP + H(+) = GDP-alpha-D-mannose + diphosphate [RHEA:15229]
